One subsystem of AGORA2 Paraclostridium bifermentans SU1074NT, a genome-scale metabolic model of Paraclostridium bifermentans SU1074NT, version 2.01: 45 reactions and 29 genes.
Reactions are grouped by the subsystem they have in other AGORA2 strains.

- 2,3-cyclic UMP(1-) + H2O -> 3-UMP(2-) + H+ in the cytoplasm. 2,3-Cyclic UMP 3-nucleotidohydrolase (EC 3.1.4.16), encoded by Paraclostridium_bifermentans_SU1074NT__.RAST.CDS.504 or Paraclostridium_bifermentans_SU1074NT__.RAST.CDS.14.
- 2,3-Cyclic CMP + H2O -> 3-cmp + H+ in the cytoplasm. 2,3-Cyclic CMP 3-nucleotidohydrolase (EC 3.1.4.16), encoded by Paraclostridium_bifermentans_SU1074NT__.RAST.CDS.504 or Paraclostridium_bifermentans_SU1074NT__.RAST.CDS.14.
- 2,3-Cyclic AMP + H2O -> 3-AMP(2-) + H+ in the cytoplasm. 2,3-Cyclic AMP 3-nucleotidohydrolase (EC 3.1.4.16), encoded by Paraclostridium_bifermentans_SU1074NT__.RAST.CDS.504 or Paraclostridium_bifermentans_SU1074NT__.RAST.CDS.14.
- 2,3-Cyclic GMP + H2O -> 3-GMP + H+ in the cytoplasm. 2,3-Cyclic GMP 3-nucleotidohydrolase (EC 3.1.4.16), encoded by Paraclostridium_bifermentans_SU1074NT__.RAST.CDS.14 or Paraclostridium_bifermentans_SU1074NT__.RAST.CDS.504.
- AMP + ATP <-> 2 ADP in the cytoplasm. Adenylate Kinase (EC 2.7.4.3), encoded by Paraclostridium_bifermentans_SU1074NT__.RAST.CDS.1375.
- AMP + triphosphate(5-) <-> ADP + Diphosphate in the cytoplasm. adenylate kinase (Inorganic triphosphate) (EC 2.7.4.3), encoded by Paraclostridium_bifermentans_SU1074NT__.RAST.CDS.1375.
- ADPribose + H2O -> AMP + 2 H+ + alpha-D-Ribose 5-phosphate in the cytoplasm. ADPribose Diphosphatase (EC 3.6.1.13), encoded by Paraclostridium_bifermentans_SU1074NT__.RAST.CDS.2013.
- L-aspartate + GTP + IMP -> N6-(1,2-Dicarboxyethyl)-AMP + GDP + 2 H+ + phosphate in the cytoplasm. Adenylosuccinate Synthase (EC 6.3.4.4), encoded by Paraclostridium_bifermentans_SU1074NT__.RAST.CDS.1579.
- H2O + adenosine 3,5-bismonophosphate(4-) -> AMP + phosphate in the cytoplasm. 3, 5-Bisphosphate Nucleotidase (EC 3.1.3.7, 3.1.3.97), no gene assigned.
- ATP + Cytidine -> ADP + CMP + H+ in the cytoplasm. ATPcytidine 5-Phosphotransferase (EC 2.7.1.213, 2.7.1.48), encoded by Paraclostridium_bifermentans_SU1074NT__.RAST.CDS.2004 or Paraclostridium_bifermentans_SU1074NT__.RAST.CDS.2812.
- Cytidine + GTP -> CMP + GDP + H+ in the cytoplasm. cytidine kinase (GTP) (EC 2.7.1.213, 2.7.1.48), encoded by Paraclostridium_bifermentans_SU1074NT__.RAST.CDS.2004 or Paraclostridium_bifermentans_SU1074NT__.RAST.CDS.2812.
- Cytidine + ITP(3-) -> CMP + H+ + IDP(3-) in the cytoplasm. ITPcytidine 5-phosphotransferase (EC 2.7.4.14), encoded by Paraclostridium_bifermentans_SU1074NT__.RAST.CDS.648.
- ATP + CMP <-> ADP + CDP in the cytoplasm. Cytidylate Kinase (CMP) (EC 2.7.4.14, 2.7.4.25), encoded by Paraclostridium_bifermentans_SU1074NT__.RAST.CDS.648.
- ATP + CDP <-> ADP + CTP in the cytoplasm. Nucleoside-Diphosphate Kinase (ATP:CDP) (EC 2.7.4.6), no gene assigned.
- CTP + Reduced thioredoxin -> dCTP + H2O + Oxidized thioredoxin in the cytoplasm. ribonucleoside-triphosphate reductase (CTP) (EC 1.17.4.2), encoded by Paraclostridium_bifermentans_SU1074NT__.RAST.CDS.1637 or Paraclostridium_bifermentans_SU1074NT__.RAST.CDS.2200.
- CDP + Reduced thioredoxin -> dCDP + H2O + Oxidized thioredoxin in the cytoplasm. Ribonucleoside-Diphosphate Reductase (CDP) (EC 1.17.4.1), encoded by Paraclostridium_bifermentans_SU1074NT__.RAST.CDS.555 and Paraclostridium_bifermentans_SU1074NT__.RAST.CDS.554 and unknown gene.
- ATP + dCMP <-> ADP + dCDP in the cytoplasm. Cytidylate Kinase (dCMP) (EC 2.7.4.13, 2.7.4.14, 2.7.4.25), encoded by Paraclostridium_bifermentans_SU1074NT__.RAST.CDS.648.
- 2-deoxyadenosine + H2O + H+ -> Deoxyinosine + Ammonium in the cytoplasm. Deoxyadenosine Deaminase (EC 3.5.4.4), encoded by Paraclostridium_bifermentans_SU1074NT__.RAST.CDS.594.
- ATP + 2-deoxyadenosine -> ADP + dAMP(2-) + H+ in the cytoplasm. Deoxyadenosine Kinase (EC 2.7.1.145, 2.7.1.74, 2.7.1.76), encoded by (Paraclostridium_bifermentans_SU1074NT__.RAST.CDS.3289 or Paraclostridium_bifermentans_SU1074NT__.RAST.CDS.3288) and (Paraclostridium_bifermentans_SU1074NT__.RAST.CDS.3289 or Paraclostridium_bifermentans_SU1074NT__.RAST.CDS.3288).
- ATP + dAMP(2-) <-> ADP + dADP in the cytoplasm. ATP:AMP Phosphotransferase Ec:2.7.4.11, encoded by Paraclostridium_bifermentans_SU1074NT__.RAST.CDS.1375.
- dATP + GMP <-> dADP + GDP in the cytoplasm. guanylate kinase (GMPdATP) (EC 2.7.4.8), encoded by Paraclostridium_bifermentans_SU1074NT__.RAST.CDS.2075.
- ATP + Deoxyuridine -> ADP + dUMP + H+ in the cytoplasm. Deoxyuridine Kinase (ATP:Deoxyuridine) (EC 2.7.1.145, 2.7.1.21), encoded by Paraclostridium_bifermentans_SU1074NT__.RAST.CDS.1229.
- Deoxyuridine + phosphate <-> 2-Deoxy-D-ribose 1-phosphate + uracil in the cytoplasm. Deoxyuridine Phosphorylase (EC 2.4.2.1, 2.4.2.2, 2.4.2.3, 2.4.2.4), encoded by Paraclostridium_bifermentans_SU1074NT__.RAST.CDS.709 or Paraclostridium_bifermentans_SU1074NT__.RAST.CDS.2009 or Paraclostridium_bifermentans_SU1074NT__.RAST.CDS.1268 or Paraclostridium_bifermentans_SU1074NT__.RAST.CDS.711 or Paraclostridium_bifermentans_SU1074NT__.RAST.CDS.2008.
- H2O + IMP + NAD+ -> H+ + NADH + Xanthosine 5-phosphate in the cytoplasm. IMP Dehydrogenase (EC 1.1.1.205), encoded by Paraclostridium_bifermentans_SU1074NT__.RAST.CDS.1248 or Paraclostridium_bifermentans_SU1074NT__.RAST.CDS.3280.
- ATP + L-glutamine + H2O + Xanthosine 5-phosphate -> AMP + L-glutamate + GMP + 2 H+ + Diphosphate in the cytoplasm. GMP Synthase (EC 6.3.5.2), encoded by Paraclostridium_bifermentans_SU1074NT__.RAST.CDS.3279.
- ATP + GMP <-> ADP + GDP in the cytoplasm. Guanylate Kinase (GMP:ATP) (EC 2.7.4.8), encoded by Paraclostridium_bifermentans_SU1074NT__.RAST.CDS.2075.
- ATP + GDP <-> ADP + GTP in the cytoplasm. Nucleoside-Diphosphate Kinase (ATP:GDP) (EC 2.7.4.6), no gene assigned.
- ATP + UDP <-> ADP + UTP in the cytoplasm. Nucleoside-Diphosphate Kinase (ATP:UDP) (EC 2.7.4.6), no gene assigned.
- Cytidine + UTP -> CMP + H+ + UDP in the cytoplasm. UTPcytidine 5-phosphotransferase (EC 2.7.1.48), encoded by Paraclostridium_bifermentans_SU1074NT__.RAST.CDS.2004 or Paraclostridium_bifermentans_SU1074NT__.RAST.CDS.2812.
- Reduced thioredoxin + UTP -> dUTP + H2O + Oxidized thioredoxin in the cytoplasm. ribonucleoside-triphosphate reductase (UTP) (EC 1.17.4.2), encoded by Paraclostridium_bifermentans_SU1074NT__.RAST.CDS.1637 or Paraclostridium_bifermentans_SU1074NT__.RAST.CDS.2200.
- Adenosine + phosphate <-> Adenine + alpha-D-Ribose 1-phosphate in the cytoplasm. Purine-Nucleoside Phosphorylase (Adenosine) (EC 2.4.2.1), encoded by Paraclostridium_bifermentans_SU1074NT__.RAST.CDS.2009 or Paraclostridium_bifermentans_SU1074NT__.RAST.CDS.1268 or Paraclostridium_bifermentans_SU1074NT__.RAST.CDS.709.
- Adenine + H2O + H+ -> Hypoxanthine + Ammonium in the cytoplasm. adenine deaminase (EC 3.5.4.2), encoded by Paraclostridium_bifermentans_SU1074NT__.RAST.CDS.981 or Paraclostridium_bifermentans_SU1074NT__.RAST.CDS.893.
- H2O + Hypoxanthine + NAD+ -> H+ + NADH + Xanthine in the cytoplasm. hypoxanthine dehydrogenase (EC 1.17.1.4), encoded by Paraclostridium_bifermentans_SU1074NT__.RAST.CDS.2592 or Paraclostridium_bifermentans_SU1074NT__.RAST.CDS.2592.
- phosphate + xanthosine <-> alpha-D-Ribose 1-phosphate + Xanthine in the cytoplasm. Purine-Nucleoside Phosphorylase (Xanthosine) (EC 2.4.2.-, 2.4.2.1), encoded by Paraclostridium_bifermentans_SU1074NT__.RAST.CDS.1268 or Paraclostridium_bifermentans_SU1074NT__.RAST.CDS.2009 or Paraclostridium_bifermentans_SU1074NT__.RAST.CDS.709.
- ADP + Reduced thioredoxin -> dADP + H2O + Oxidized thioredoxin in the cytoplasm. Ribonucleoside-Diphosphate Reductase (ADP) (EC 1.17.4.1), encoded by Paraclostridium_bifermentans_SU1074NT__.RAST.CDS.554 and Paraclostridium_bifermentans_SU1074NT__.RAST.CDS.555 and unknown gene.
- GDP + Reduced thioredoxin -> dGDP + H2O + Oxidized thioredoxin in the cytoplasm. Ribonucleoside-Diphosphate Reductase (GDP) (EC 1.17.4.1), encoded by unknown gene and Paraclostridium_bifermentans_SU1074NT__.RAST.CDS.554 and Paraclostridium_bifermentans_SU1074NT__.RAST.CDS.555.
- ATP + dGMP <-> ADP + dGDP in the cytoplasm. Deoxyguanylate Kinase (dGMP:ATP) (EC 2.7.4.12, 2.7.4.13, 2.7.4.8), encoded by Paraclostridium_bifermentans_SU1074NT__.RAST.CDS.2075.
- Reduced thioredoxin + UDP -> dUDP + H2O + Oxidized thioredoxin in the cytoplasm. Ribonucleoside-Diphosphate Reductase (UDP) (EC 1.17.4.1), encoded by Paraclostridium_bifermentans_SU1074NT__.RAST.CDS.555 and Paraclostridium_bifermentans_SU1074NT__.RAST.CDS.554 and unknown gene.
- ATP + Reduced thioredoxin -> dATP + H2O + Oxidized thioredoxin in the cytoplasm. ribonucleoside-triphosphate reductase (ATP) (EC 1.17.4.2), encoded by Paraclostridium_bifermentans_SU1074NT__.RAST.CDS.1637 or Paraclostridium_bifermentans_SU1074NT__.RAST.CDS.2200.
- GTP + Reduced thioredoxin -> dGTP + H2O + Oxidized thioredoxin in the cytoplasm. ribonucleoside-triphosphate reductase (GTP) (EC 1.17.4.2), encoded by Paraclostridium_bifermentans_SU1074NT__.RAST.CDS.1637 or Paraclostridium_bifermentans_SU1074NT__.RAST.CDS.2200.
- ATP + Thymidine -> ADP + dTMP + H+ in the cytoplasm. Thymidine Kinase (ATP:Thymidine) (EC 2.7.1.145, 2.7.1.21), encoded by Paraclostridium_bifermentans_SU1074NT__.RAST.CDS.1229.
- ATP + dTMP -> ADP + dTDP in the cytoplasm. DTMP Kinase (EC 2.7.4.12, 2.7.4.13, 2.7.4.9), encoded by Paraclostridium_bifermentans_SU1074NT__.RAST.CDS.1181.
- ATP + dTDP <-> ADP + dTTP in the cytoplasm. Nucleoside-Diphosphate Kinase (ATP:dTDP) (EC 2.7.4.6), no gene assigned.
- ATP + UMP <-> ADP + UDP in the cytoplasm. UMP Kinase (EC 2.7.4.14, 2.7.4.22, 2.7.4.4), no gene assigned.
- ATP + Deoxyguanosine -> ADP + dGMP + H+ in the cytoplasm. ATP:Deoxyguanosine 5-Phosphotransferase (EC 2.7.1.113), encoded by (Paraclostridium_bifermentans_SU1074NT__.RAST.CDS.3289 or Paraclostridium_bifermentans_SU1074NT__.RAST.CDS.3288) and (Paraclostridium_bifermentans_SU1074NT__.RAST.CDS.3288 or Paraclostridium_bifermentans_SU1074NT__.RAST.CDS.3289).

Subsystem: Nucleotide interconversion